AMP biosynthesis via de novo pathway in Roseinatronobacter ekhonensis

Class: Purine metabolism. Proteins placed by automatic annotation (unreviewed entries).

Sub-pathway: AMP from IMP
Step 1 of 2: adenylosuccinate synthase (EC 6.3.4.4). Genes: purA (ROE7235_00269, A0A3B0MRG0)
  IMP + L-aspartate + GTP = N(6)-(1,2-dicarboxyethyl)-AMP + GDP + phosphate + 2 H(+) [RHEA:15753]
Step 2 of 2: adenylosuccinate lyase (EC 4.3.2.2). Genes: purB (ROE7235_02881, A0A3B0MBT0)
  N(6)-(1,2-dicarboxyethyl)-AMP = fumarate + AMP [RHEA:16853]
  (2S)-2-[5-amino-1-(5-phospho-beta-D-ribosyl)imidazole-4-carboxamido]succinate = 5-amino-1-(5-phospho-beta-D-ribosyl)imidazole-4-carboxamide + fumarate [RHEA:23920]
